A KEGG organism pathway
Organism: Solobacterium moorei (Prokaryotes > Bacteria > other Bacillota > Solobacterium)
Projected from a reference pathway through KEGG orthologs, so not all of it need apply to this organism.

[Genes]
* secDF (RGT18_14740): protein translocase subunit SecDF [K12257]
* RGT18_01090: hypothetical protein [K03073]
* RGT18_21650: hypothetical protein [K03075]
* secY (RGT18_24270): preprotein translocase subunit SecY [K03076]
* RGT18_25930: YidC/Oxa1 family membrane protein insertase [K03217]
* secA_1 (RGT18_03070): preprotein translocase subunit SecA [K03070; EC 7.4.2.8]
* secA_2 (RGT18_21860): preprotein translocase subunit SecA [K03070; EC 7.4.2.8]
* ftsY (RGT18_13770): signal recognition particle-docking protein FtsY [K03110]
* ffh (RGT18_18060): signal recognition particle protein [K03106; EC 3.6.5.4]
* RGT18_06920: hypothetical protein [K03116]
* RGT18_04790: type IV secretory system conjugative DNA transfer family protein [K03205; EC 7.4.2.8]
* RGT18_06160: hypothetical protein [K03205; EC 7.4.2.8]
* RGT18_16650: hypothetical protein [K03205; EC 7.4.2.8]
* RGT18_20600: hypothetical protein [K03205; EC 7.4.2.8]

This pathway is Bacterial secretion system - Solobacterium moorei.
KEGG pathway smoe03070
Class: Environmental Information Processing > Membrane transport
